A KEGG organism pathway
Organism: Neoasaia chiangmaiensis (Prokaryotes > Bacteria > Alphaproteobacteria > Neoasaia)
Genes are placed on KEGG's reference pathway by orthology. The organism may not use every step.

Reaction sequence 1
(1) L-Serine => O-Acetyl-L-serine. L-Serine + Acetyl-CoA <=> O-Acetyl-L-serine + CoA (R00586, EC 2.3.1.30). Catalysed by serine O-acetyltransferase: A0U93_11880.
(2) O-Acetyl-L-serine + Hydrogen sulfide => L-Cysteine. O-Acetyl-L-serine + Hydrogen sulfide <=> L-Cysteine + Acetate (R00897, EC 2.5.1.47). Catalysed by cysteine synthase: A0U93_01480, A0U93_07070.

Reaction sequence 2
(1) Sulfate <=> Adenylyl sulfate. ATP + Sulfate <=> Diphosphate + Adenylyl sulfate (R00529, EC 2.7.7.4). Catalysed by bifunctional enzyme CysN/CysC: A0U93_07010; sulfate adenylyltransferase subunit 2: A0U93_07005.
(2) Adenylyl sulfate => 3'-Phosphoadenylyl sulfate. ATP + Adenylyl sulfate <=> ADP + 3'-Phosphoadenylyl sulfate (R00509, EC 2.7.1.25). Catalysed by bifunctional enzyme CysN/CysC: A0U93_07010.
(3) 3'-Phosphoadenylyl sulfate => Sulfite. Thioredoxin + 3'-Phosphoadenylyl sulfate <=> Thioredoxin disulfide + Sulfite + Adenosine 3',5'-bisphosphate (R02021, EC 1.8.4.8). Catalysed by phosphoadenosine phosphosulfate reductase: A0U93_07000.
(4) Sulfite <=> Hydrogen sulfide. Hydrogen sulfide + 3 NADP+ + 3 H2O <=> Sulfite + 3 NADPH + 3 H+ (R00858, EC 1.8.1.2). Catalysed by sulfite reductase (NADPH) hemoprotein beta-component: A0U93_07020.

Further reactions
* 3'-Phosphoadenylyl sulfate => Adenylyl sulfate. 3'-Phosphoadenylyl sulfate + H2O <=> Adenylyl sulfate + Orthophosphate (R00508, EC 3.1.3.7). Catalysed by 3'(2'), 5'-bisphosphate nucleotidase: A0U93_14000.
* O-Succinyl-L-homoserine + Hydrogen sulfide => Succinate + L-Homocysteine. O-Succinyl-L-homoserine + Hydrogen sulfide <=> L-Homocysteine + Succinate (R01288, EC 2.5.1.-). Catalysed by O-succinylhomoserine sulfhydrylase: A0U93_05025.
* Hydrogen sulfide => Polysulfide. n Hydrogen sulfide + n Quinone <=> Polysulfide + n Hydroquinone (R10152, EC 1.8.5.4). Catalysed by sulfide:quinone oxidoreductase: A0U93_10490, A0U93_12350.
* Thiosulfate => Sulfite. Thiosulfate + Cyanide ion <=> Sulfite + Thiocyanate (R01931, EC 2.8.1.1). Catalysed by thiosulfate/3-mercaptopyruvate sulfurtransferase: A0U93_00490, A0U93_03155.
* L-Homoserine => O-Succinyl-L-homoserine. Succinyl-CoA + L-Homoserine <=> CoA + O-Succinyl-L-homoserine (R01777, EC 2.3.1.46). Catalysed by homoserine O-acetyltransferase/O-succinyltransferase: metX (A0U93_05740).

The pathway described above: Sulfur metabolism - Neoasaia chiangmaiensis
KEGG pathway nch00920
Class: Metabolism > Energy metabolism

Modules complete in this genome
* Cysteine biosynthesis, serine => cysteine (M00021)
